Organism: Micromonas commoda
Source: MapMan bin assignment (PLAZA 5.0)

Piperideine-6-carboxylate dehydrogenase (1):
MCO10G055

D-2-hydroxyglutarate synthase (2):
MCO10G201, MCO13G005

D-2-hydroxyglutarate dehydrogenase (1):
MCO05G403

MapMan bin: Amino acid metabolism > degradation > lysine
Identifier: 4.2.4
Parent bin: Amino acid metabolism > degradation
Child terms with annotated genes: Amino acid metabolism > degradation > lysine > piperideine-6-carboxylate dehydrogenase (1); Amino acid metabolism > degradation > lysine > D-2-hydroxyglutarate synthase (2); Amino acid metabolism > degradation > lysine > D-2-hydroxyglutarate dehydrogenase (1)
